MapMan bin: Protein modification > glycosylation > N-linked glycosylation > complex N-glycan maturation > class-II glucosidase II heterodimer
Species: Digitaria exilis
Database: MapMan bin assignment (PLAZA 5.0)
Identifier: 18.1.1.6.2
Parent bin: Protein modification > glycosylation > N-linked glycosylation > complex N-glycan maturation
Child terms with annotated genes: Protein modification > glycosylation > N-linked glycosylation > complex N-glycan maturation > class-II glucosidase II heterodimer > subunit alpha (2); Protein modification > glycosylation > N-linked glycosylation > complex N-glycan maturation > class-II glucosidase II heterodimer > subunit beta (2)

Protein modification > glycosylation > N-linked glycosylation > complex N-glycan maturation > class-II glucosidase II heterodimer > subunit alpha (2):
Dexi9A01G0042940, Dexi9B01G0042050

Protein modification > glycosylation > N-linked glycosylation > complex N-glycan maturation > class-II glucosidase II heterodimer > subunit beta (2):
Dexi5A01G0013020, Dexi5B01G0013320
